Intracellular source/sink in Chaetoceros neogracilis
Subsystem of Chaetoceros_gracilis_photo (zimmermann-kogadeeva-group/Practical_Metabolic_modelling), a genome-scale metabolic model of Chaetoceros neogracilis. It holds 1 reaction.
The model file names no subsystems; reactions are grouped by the subsystem or pathway that their identifiers have in BiGG, VMH, KEGG or MetaCyc, so a group may be only a fragment of its pathway.

Boundary reactions, cytosol, leaves the system: Thiamin triphosphate.